Polypeptide chain elongation in Capillibacterium thermochitinicola

Class: Protein biosynthesis. Proteins placed by automatic annotation (unreviewed entries).

Other members. Genes: efp (G5B42_05070, A0A8J6I0A6)
